Organism: Sphingobium psychrophilum. Proteins placed by automatic annotation (unreviewed entries).

Member: tRNA (guanine(46)-N(7))-methyltransferase (EC 2.1.1.33). Genes: trmB (HHL08_07280, A0A7X9ZRG7)
  guanosine(46) in tRNA + S-adenosyl-L-methionine = N(7)-methylguanosine(46) in tRNA + S-adenosyl-L-homocysteine [RHEA:42708]

Pathway: N(7)-methylguanine-tRNA biosynthesis (trna modification) in Sphingobium psychrophilum.
